# Cellular respiration > oxidative phosphorylation > cytochrome c oxidase complex > accessory assembly components > component COX11

Organism: Panicum hallii
Source: MapMan bin assignment (PLAZA 5.0)

Genes assigned to this bin (1):
- Pahal.9G111300

Identifier: 2.4.5.2.1
Parent bin: Cellular respiration > oxidative phosphorylation > cytochrome c oxidase complex > accessory assembly components
